Glycerol degradation via glycerol kinase pathway in Phyllobacterium pellucidum

Class: Polyol metabolism. Proteins placed by automatic annotation (unreviewed entries).

Sub-pathway: sn-glycerol 3-phosphate from glycerol
Step 1 of 1: glycerol kinase (EC 2.7.1.30). Genes: glpK (HQ945_07160, A0A849VQN1)
  glycerol + ATP = sn-glycerol 3-phosphate + ADP + H(+) [RHEA:21644]
